Organism: Anas platyrhynchos platyrhynchos. Proteins placed by automatic annotation (unreviewed entries).

Sub-pathway: protein N(6)-(lipoyl)lysine from lipoate
Step 2 of 2: lipoyl amidotransferase (EC 2.3.1.200). Genes: LIPT1 (U3I2E6)
  N(6)-[(R)-lipoyl]-L-lysyl-[glycine-cleavage complex H protein] + L-lysyl-[lipoyl-carrier protein] = L-lysyl-[glycine-cleavage complex H protein] + N(6)-[(R)-lipoyl]-L-lysyl-[lipoyl-carrier protein] [RHEA:16413]
  (R)-lipoyl-5'-AMP + L-lysyl-[lipoyl-carrier protein] = N(6)-[(R)-lipoyl]-L-lysyl-[lipoyl-carrier protein] + AMP + 2 H(+) [RHEA:20473]

Pathway: protein lipoylation via exogenous pathway (protein modification) in Anas platyrhynchos platyrhynchos.
